L-methionine biosynthesis via salvage pathway in Fischerella thermalis JSC-11

Class: Amino-acid biosynthesis. Proteins placed by automatic annotation (unreviewed entries).

Sub-pathway: S-methyl-5-thio-alpha-D-ribose 1-phosphate from S-methyl-5'-thioadenosine (phosphorylase route)
Step 1 of 1: S-methyl-5'-thioadenosine phosphorylase (EC 2.4.2.28). Genes: mtnP (FJSC11DRAFT_2565, G6FUL8)
  S-methyl-5'-thioadenosine + phosphate = 5-(methylsulfanyl)-alpha-D-ribose 1-phosphate + adenine [RHEA:11852]

Sub-pathway: L-methionine from S-methyl-5-thio-alpha-D-ribose 1-phosphate
Step 1 of 6: S-methyl-5-thioribose-1-phosphate isomerase (EC 5.3.1.23). Genes: mtnA (FJSC11DRAFT_2894, G6FVJ7)
  5-(methylsulfanyl)-alpha-D-ribose 1-phosphate = 5-(methylsulfanyl)-D-ribulose 1-phosphate [RHEA:19989]
Step 2 of 6: methylthioribulose 1-phosphate dehydratase (EC 4.2.1.109). Genes: mtnB (FJSC11DRAFT_2461, G6FUB4)
  5-(methylsulfanyl)-D-ribulose 1-phosphate = 5-methylsulfanyl-2,3-dioxopentyl phosphate + H2O [RHEA:15549]
Step 5 of 6: acireductone dioxygenase (Fe(2+)-requiring) (EC 1.13.11.54); acireductone dioxygenase (Ni(2+)-requiring) (EC 1.13.11.53). Genes: mtnD (FJSC11DRAFT_2463, G6FUB6)
  1,2-dihydroxy-5-(methylsulfanyl)pent-1-en-3-one + O2 = 4-methylsulfanyl-2-oxobutanoate + formate + 2 H(+) [RHEA:24504]
  1,2-dihydroxy-5-(methylsulfanyl)pent-1-en-3-one + O2 = 3-(methylsulfanyl)propanoate + CO + formate + 2 H(+) [RHEA:14161]
